Organism: Oryza sativa ssp. indica
Source: MapMan bin assignment (PLAZA 5.0)

Genes assigned to this bin (2):
- OsR498G0204530000.01
- OsR498G0613145800.01

MapMan bin: Multi-process regulation > circadian clock system > evening element regulation > clock factor (REVEILLE)
Identifier: 27.1.6.2
Parent bin: Multi-process regulation > circadian clock system > evening element regulation
